Sphingolipid metabolism - Iamia majanohamensis
KEGG pathway ima00600
Organism: Iamia majanohamensis (Prokaryotes > Bacteria > Actinomycetota > Iamia)
Derived from the reference map by orthology, which does not show that the pathway is active here.
Class: Metabolism > Lipid metabolism

## Reactions
* Sphingosine 1-phosphate => Ethanolamine phosphate. Sphingosine 1-phosphate <=> Ethanolamine phosphate + Hexadecenal (R06516, EC 4.1.2.27). Catalysed by sphinganine-1-phosphate aldolase: PO878_03070.
* Sphinganine 1-phosphate => Ethanolamine phosphate. Sphinganine 1-phosphate <=> Ethanolamine phosphate + Hexadecanal (R02464, EC 4.1.2.27). Catalysed by sphinganine-1-phosphate aldolase: PO878_03070.
* Lactosylceramide => Glucosylceramide. Lactosylceramide + H2O <=> Glucosylceramide + D-Galactose (R03355, EC 3.2.1.23). Catalysed by beta-galactosidase: PO878_16230.
